MapMan bin: Amino acid metabolism > degradation > gamma-aminobutyrate (GABA) > succinate formation > NAD-dependent succinic semialdehyde dehydrogenase
Species: Punica granatum
Database: MapMan bin assignment (PLAZA 5.0)
Identifier: 4.2.2.2.1
Parent bin: Amino acid metabolism > degradation > gamma-aminobutyrate (GABA) > succinate formation

Genes assigned to this bin (1):
- PGR031G3164
